MapMan bin: Protein translocation > nucleus > nucleocytoplasmic transport > nuclear pore complex (NPC) > inner ring > scaffold nucleoporin (NUP188)
Species: Dioscorea dumetorum
Database: MapMan bin assignment (PLAZA 5.0)
Identifier: 23.5.1.1.2.2
Parent bin: Protein translocation > nucleus > nucleocytoplasmic transport > nuclear pore complex (NPC) > inner ring

Genes assigned to this bin (1):
- DDU273G0207
